FAD biosynthesis in Prunus yedoensis var. nudiflora

Class: Cofactor biosynthesis. Proteins placed by automatic annotation (unreviewed entries).

Other members. Genes: Pyn_18092 (A0A314XZH6)
